KBase model GCF_001011155.1: Alternate Carbon Metabolism
Organism: Hoeflea sp. IMCC20628
4 reactions and 5 genes.
The model file names no subsystems; reactions are grouped by the subsystem or pathway that their identifiers have in BiGG, VMH, KEGG or MetaCyc, so a group may be only a fragment of its pathway.

1. Lactose galactohydrolase (rxn00816_c0), EC 3.2.1.108, 3.2.1.23
   H2O + LACT <=> D-Glucose + Galactose  (cytosol)
   Genes: IMCC20628_RS01410 and IMCC20628_RS14835
   KEGG R06114

2. Glycolate oxidase (rxn08655_c0)
   Glycolate + Ubiquinone-8 <=> Glyoxalate + Ubiquinol-8  (cytosol)
   Genes: IMCC20628_RS15065 and IMCC20628_RS15070 and IMCC20628_RS15045

3. Glycolate oxidase (rxn08656_c0)
   Glycolate + Menaquinone 8 => Glyoxalate + Menaquinol 8  (cytosol)
   Genes: IMCC20628_RS15065 and IMCC20628_RS15070 and IMCC20628_RS15045

4. Glycolate oxidase (rxn08657_c0)
   Glycolate + 2-Demethylmenaquinone 8 => Glyoxalate + 2-Demethylmenaquinol 8  (cytosol)
   Genes: IMCC20628_RS15065 and IMCC20628_RS15070 and IMCC20628_RS15045

Genes: IMCC20628_RS01410, IMCC20628_RS14835, IMCC20628_RS15065, IMCC20628_RS15070, IMCC20628_RS15045